EMBL GEMs Geobacillus icigianus G1w1: Citric Acid Cycle
Organism: Geobacillus icigianus G1w1
11 reactions and 16 genes.
The model file names no subsystems; reactions are grouped by the subsystem or pathway that their identifiers have in BiGG, VMH, KEGG or MetaCyc, so a group may be only a fragment of its pathway.

reaction | equation | compartment | EC | gene rule | PMID
FUM: Fumarase | Fumarate + H2O <-> L-Malate | cytosol | 4.2.1.2 | WP_033020063.1 | -
MDH: Malate dehydrogenase | L-Malate + NAD+ <-> H+ + NADH + Oxaloacetate | cytosol | 1.1.1.37 | WP_033019478.1 or WP_033022473.1 | -
CS: Citrate synthase | Acetyl-CoA + H2O + Oxaloacetate -> Citrate + CoA + H+ | cytosol | 2.3.3.3 | WP_033019482.1 | -
ACONT: Aconitase | Citrate <-> Isocitrate | cytosol | 4.2.1.3 | WP_033022436.1 | -
ICDHyr: Isocitrate dehydrogenase (NADP) | Isocitrate + NADP+ <-> 2-Oxoglutarate + CO2 + NADPH | cytosol | 1.1.1.42 | WP_033019480.1 | -
AKGDH: 2-Oxogluterate dehydrogenase | 2-Oxoglutarate + CoA + NAD+ -> CO2 + NADH + Succinyl-CoA | cytosol | 2.3.1.61 | WP_033017693.1 and WP_033017694.1 and WP_033022111.1 | -
SUCOAS: Succinyl-CoA synthetase (ADP-forming) | ATP + CoA + Succinate <-> ADP + Phosphate + Succinyl-CoA | cytosol | 6.2.1.5 | WP_015374401.1 and WP_033022978.1 | -
OXGDC: 2 oxoglutarate decarboxylase | 2-Oxoglutarate + H+ -> CO2 + Succinic semialdehyde | cytosol | 4.1.1.71 | WP_033018314.1 | -
MDH2: Malate dehydrogenase (ubiquinone 8 as acceptor) | L-Malate + Ubiquinone-8 -> Oxaloacetate + Ubiquinol-8 | cytosol | - | WP_033021282.1 | -
MDH3: Malate dehydrogenase (menaquinone 8 as acceptor) | L-Malate + Menaquinone 8 -> Menaquinol 8 + Oxaloacetate | cytosol | - | WP_033021282.1 | -
SUCD1: Succinate dehydrogenase | FADH2 + Fumarate -> FAD + Succinate | cytosol | 1.3.5.1 | WP_033020319.1 and WP_033020320.1 and WP_033020324.1 | -